A KEGG organism pathway
Organism: Pseudoglutamicibacter albus (Prokaryotes > Bacteria > Actinomycetota > Pseudoglutamicibacter)
Genes are placed on KEGG's reference pathway by orthology. The organism may not use every step.
Only part of this genome's gene assignments is listed here.

## Genes
- dnaK (CJ193_006495): molecular chaperone DnaK [K04043]
- groL (CJ193_003330): chaperonin GroEL [K04077; EC 5.6.1.7]
- groL (CJ193_007535): chaperonin GroEL [K04077; EC 5.6.1.7]

This pathway is Integrated stress response (ISR) signaling pathway - Pseudoglutamicibacter albus.
KEGG pathway palu04156
Class: Cellular Processes > Cell growth and death
